EMBL GEMs Pedobacter agri PB92: Carbohydrates and related molecules
Organism: Pedobacter agri PB92
6 reactions and 4 genes.
The model file names no subsystems; reactions are grouped by the subsystem or pathway that their identifiers have in BiGG, VMH, KEGG or MetaCyc, so a group may be only a fragment of its pathway.

- H2O + NAD+ + Propanal → 2 H+ + NADH + Propionate (n-C3:0) in the cytosol. Aldehyde dehydrogenase  propanal  NAD, encoded by WP_010602193.1.
- H2O + NAD+ + Aminoacetaldehyde → Glycine + H+ + NADH in the cytosol. Aldehyde dehydrogenase  aminoacetaldehyde  NAD, encoded by WP_010602193.1.
- H2O + NAD+ + Hexanal → 2 H+ + Hexanoate (n-C6:0) + NADH in the cytosol. Aldehyde dehydrogenase  hexanal  NAD (EC 1.2.1.3, 1.2.1.36, 1.2.1.48), encoded by WP_010602193.1.
- L-Arabinose + H+ + NADPH ⇌ NADP+ + L Arabinitol in the cytosol. Arabinose reductase (EC 1.1.1.2, 1.1.1.21), encoded by OQZ29_RS16315 [WP_010602840_1].
- 2 H2O + Dextrin → 2 D-Glucose in the cytosol. Maltodextrin glucosidase  dextrin, encoded by WP_010603490.1.
- Beta D glucose 6 phosphate ⇌ Beta D Glucose 1 phosphate in the cytosol. B phosphoglucomutase (EC 5.4.2.6), encoded by pgmB [WP_010601033_1].

Genes: WP_010602193.1, OQZ29_RS16315, WP_010603490.1, pgmB